Pathway: Cysteine and methionine metabolism - Photobacterium gaetbulicola
KEGG pathway pgb00270
Organism: Photobacterium gaetbulicola (Prokaryotes > Bacteria > other Gammaproteobacteria > Photobacterium)
Genes are placed on KEGG's reference pathway by orthology. The organism may not use every step.
Class: Metabolism > Amino acid metabolism

Methionine biosynthesis, aspartate => homoserine => methionine (module M00017, complete in this genome):
(1) L-Aspartate => 4-Phospho-L-aspartate. ATP + L-Aspartate <=> ADP + 4-Phospho-L-aspartate (R00480, EC 2.7.2.4). Catalysed by aspartate kinase: H744_2c0626, H744_2c0844; bifunctional aspartokinase / homoserine dehydrogenase 1: H744_2c3241; bifunctional aspartokinase / homoserine dehydrogenase 2: H744_2c0521.
(2) 4-Phospho-L-aspartate => L-Aspartate 4-semialdehyde. L-Aspartate 4-semialdehyde + Orthophosphate + NADP+ <=> 4-Phospho-L-aspartate + NADPH + H+ (R02291, EC 1.2.1.11). Catalysed by aspartate-semialdehyde dehydrogenase: H744_2c1375, H744_2c2795.
(3) L-Aspartate 4-semialdehyde <=> L-Homoserine. L-Homoserine + NAD+ <=> L-Aspartate 4-semialdehyde + NADH + H+ (R01773, EC 1.1.1.3). Catalysed by bifunctional aspartokinase / homoserine dehydrogenase 1: H744_2c3241; bifunctional aspartokinase / homoserine dehydrogenase 2: H744_2c0521. Alternatively: L-Homoserine + NADP+ <=> L-Aspartate 4-semialdehyde + NADPH + H+ (R01775, EC 1.1.1.3). Catalysed by bifunctional aspartokinase / homoserine dehydrogenase 1: H744_2c3241; bifunctional aspartokinase / homoserine dehydrogenase 2: H744_2c0521.
(4) L-Homoserine <=> O-Succinyl-L-homoserine. Succinyl-CoA + L-Homoserine <=> CoA + O-Succinyl-L-homoserine (R01777, EC 2.3.1.46). Catalysed by homoserine O-succinyltransferase/O-acetyltransferase: H744_2c0623.
(5) O-Succinyl-L-homoserine => L-Cystathionine. O-Succinyl-L-homoserine + L-Cysteine <=> L-Cystathionine + Succinate (R03260, EC 2.5.1.48). Catalysed by cystathionine gamma-synthase: H744_2c0520.
(6) From the product of step 3: L-Homoserine => O-Phospho-L-homoserine. ATP + L-Homoserine <=> ADP + O-Phospho-L-homoserine (R01771, EC 2.7.1.39). Catalysed by homoserine kinase: H744_2c3240.
(7) O-Phospho-L-homoserine => L-Cystathionine. Reaction R13363. No gene is listed for this step.
(8) L-Cystathionine => L-Homocysteine. L-Cystathionine + H2O <=> L-Homocysteine + Ammonia + Pyruvate (R01286, EC 4.4.1.13). Catalysed by cysteine-S-conjugate beta-lyase: H744_1c1308; cysteine-S-conjugate beta-lyase: H744_1c1580, H744_2c1308.
(9) L-Homocysteine => L-Methionine. 5-Methyltetrahydrofolate + L-Homocysteine <=> Tetrahydrofolate + L-Methionine (R00946, EC 2.1.1.13). Catalysed by 5-methyltetrahydrofolate--homocysteine methyltransferase: H744_2c0625. Alternatively: 5-Methyltetrahydropteroyltri-L-glutamate + L-Homocysteine <=> Tetrahydropteroyltri-L-glutamate + L-Methionine (R04405, EC 2.1.1.14). Catalysed by 5-methyltetrahydropteroyltriglutamate--homocysteine methyltransferase: H744_2c1611.

Cysteine biosynthesis, methionine => cysteine (module M00609, partly present):
(1) L-Methionine => S-Adenosyl-L-methionine. Orthophosphate + Diphosphate + S-Adenosyl-L-methionine <=> ATP + L-Methionine + H2O (R00177, EC 2.5.1.6). Catalysed by S-adenosylmethionine synthetase: H744_2c0782.
(2) S-Adenosyl-L-methionine => S-Adenosyl-L-homocysteine. Reaction R10404. No gene is listed for this step.
(3) S-Adenosyl-L-homocysteine => S-Ribosyl-L-homocysteine. S-Adenosyl-L-homocysteine + H2O <=> S-Ribosyl-L-homocysteine + Adenine (R00194, EC 3.2.2.9). Catalysed by adenosylhomocysteine nucleosidase: H744_1c0298, H744_2c3254.
(4) S-Ribosyl-L-homocysteine => L-Homocysteine. S-Ribosyl-L-homocysteine <=> (S)-4,5-Dihydroxypentane-2,3-dione + L-Homocysteine (R01291, EC 4.4.1.21). Catalysed by S-ribosylhomocysteine lyase: H744_2c0859.
(5) L-Homocysteine => L-Cystathionine. Reaction R10305. No gene is listed for this step.
(6) L-Cystathionine <=> L-Cysteine. Reaction R01001. No gene is listed for this step.

Further reactions:
5'-Methylthioadenosine => 5-Methylthio-D-ribose. 5'-Methylthioadenosine + H2O <=> Adenine + 5-Methylthio-D-ribose (R01401, EC 3.2.2.9). Catalysed by adenosylhomocysteine nucleosidase: H744_1c0298, H744_2c3254.
5'-Methylthioadenosine => S-Methyl-5-thio-D-ribose 1-phosphate. 5'-Methylthioadenosine + Orthophosphate <=> Adenine + S-Methyl-5-thio-D-ribose 1-phosphate (R01402, EC 2.4.2.28). Catalysed by purine-nucleoside/S-methyl-5'-thioadenosine phosphorylase / adenosine deaminase: H744_2c0877.
4-Methylthio-2-oxobutanoic acid => L-Methionine. 4-Methylthio-2-oxobutanoic acid + L-Glutamate <=> L-Methionine + 2-Oxoglutarate (R07396, EC 2.6.1.57). Catalysed by aromatic-amino-acid transaminase: H744_2c1511.
S-Adenosyl-L-homocysteine => L-Homocysteine. S-Adenosyl-L-homocysteine + H2O <=> Adenosine + L-Homocysteine (R00192, EC 3.13.2.1). Catalysed by adenosylhomocysteinase: H744_1c1750, H744_2c0259.
L-Serine <=> O-Acetyl-L-serine. L-Serine + Acetyl-CoA <=> O-Acetyl-L-serine + CoA (R00586, EC 2.3.1.30). Catalysed by serine O-acetyltransferase: H744_2c0495.
Methanethiol => L-Methionine. O-Acetyl-L-homoserine + Methanethiol <=> L-Methionine + Acetate (R00651, EC 2.5.1.49). Catalysed by O-acetylhomoserine (thiol)-lyase: H744_1c0942.
5'-Methylthioadenosine => 5'-S-Methyl-5'-thioinosine. 5'-Methylthioadenosine + H2O <=> 5'-S-Methyl-5'-thioinosine + Ammonia (R09660, EC 3.5.4.31). Catalysed by 5-methylthioadenosine/S-adenosylhomocysteine deaminase: H744_1c0013, H744_1c0678.
S-Inosyl-L-homocysteine => S-Adenosyl-L-homocysteine. S-Adenosyl-L-homocysteine + H2O <=> S-Inosyl-L-homocysteine + Ammonia (R00193, EC 3.5.4.28). Catalysed by 5-methylthioadenosine/S-adenosylhomocysteine deaminase: H744_1c0013, H744_1c0678.
L-Homoserine => O-Acetyl-L-homoserine. Acetyl-CoA + L-Homoserine <=> CoA + O-Acetyl-L-homoserine (R01776, EC 2.3.1.31). Catalysed by homoserine O-succinyltransferase/O-acetyltransferase: H744_2c0623.
O-Acetyl-L-homoserine => L-Homocysteine. O-Acetyl-L-homoserine + Hydrogen sulfide <=> L-Homocysteine + Acetate (R01287, EC 2.5.1.49). Catalysed by O-acetylhomoserine (thiol)-lyase: H744_1c0942.
O-Acetyl-L-homoserine => L-Homocysteine. O-Acetyl-L-homoserine + Thiosulfate + Thioredoxin + H+ <=> L-Homocysteine + Sulfite + Thioredoxin disulfide + Acetate (R02026). Catalysed by cystathionine gamma-synthase: H744_2c0520; O-acetylhomoserine (thiol)-lyase: H744_1c0942.
O-Acetyl-L-homoserine => L-Cystathionine. O-Acetyl-L-homoserine + L-Cysteine <=> L-Cystathionine + Acetate (R03217, EC 2.5.1.48). Catalysed by cystathionine gamma-synthase: H744_2c0520.
O-Succinyl-L-homoserine => 2-Oxobutanoate. O-Succinyl-L-homoserine + H2O <=> 2-Oxobutanoate + Succinate + Ammonia (R00999, EC 2.5.1.48). Catalysed by cystathionine gamma-synthase: H744_2c0520.
2-Oxobutanoate <=> (S)-2-Aminobutanoate. (S)-2-Aminobutanoate + 2-Oxoglutarate <=> 2-Oxobutanoate + L-Glutamate (R10991, EC 2.6.1.42). Catalysed by branched-chain amino acid aminotransferase: H744_2c0290.
(S)-2-Aminobutanoate => gamma-L-Glutamyl-L-2-aminobutyrate. ATP + L-Glutamate + (S)-2-Aminobutanoate <=> ADP + Orthophosphate + gamma-L-Glutamyl-L-2-aminobutyrate (R10993, EC 6.3.2.2). Catalysed by glutamate---cysteine ligase: H744_2c0857.
O-Succinyl-L-homoserine => L-Homocysteine. O-Succinyl-L-homoserine + Hydrogen sulfide <=> L-Homocysteine + Succinate (R01288, EC 2.5.1.48). Catalysed by cystathionine gamma-synthase: H744_2c0520.
L-Cysteine <=> Pyruvate. L-Cysteine + H2O <=> Hydrogen sulfide + Pyruvate + Ammonia (R00782, EC 4.4.1.13, 4.4.1.28). Catalysed by cysteine-S-conjugate beta-lyase: H744_1c1308; cysteine-S-conjugate beta-lyase: H744_1c1580, H744_2c1308; L-cysteine desulfidase: H744_2c1176.
3-Sulfino-L-alanine => 3-Sulfinylpyruvate. 3-Sulfino-L-alanine + 2-Oxoglutarate <=> 3-Sulfinylpyruvate + L-Glutamate (R02619, EC 2.6.1.1). Catalysed by aspartate aminotransferase: H744_1c0965.
Mercaptopyruvate => Pyruvate. Mercaptopyruvate + Thioredoxin <=> Hydrogen sulfide + Pyruvate + Thioredoxin disulfide (R03105, EC 2.8.1.2). Catalysed by thiosulfate/3-mercaptopyruvate sulfurtransferase: H744_1c0843, H744_2c2221.
L-Cysteine <=> Mercaptopyruvate. L-Cysteine + 2-Oxoglutarate <=> Mercaptopyruvate + Glutamate (R00896, EC 2.6.1.1). Catalysed by aspartate aminotransferase: H744_1c0965.
L-Cysteate <=> 3-Sulfopyruvate. L-Cysteate + 2-Oxoglutarate <=> 3-Sulfopyruvate + L-Glutamate (R02433, EC 2.6.1.1). Catalysed by aspartate aminotransferase: H744_1c0965.
L-Cystine => Thiocysteine. L-Cystine + H2O <=> Pyruvate + Ammonia + Thiocysteine (R02408, EC 4.4.1.13). Catalysed by cysteine-S-conjugate beta-lyase: H744_1c1308; cysteine-S-conjugate beta-lyase: H744_1c1580, H744_2c1308.
L-Serine => Dehydroalanine. L-Serine <=> Dehydroalanine + H2O (R00590, EC 4.3.1.17). Catalysed by L-serine dehydratase: H744_1c1667, H744_2c1446.
O-Phospho-L-serine <=> 3-Phosphonooxypyruvate. O-Phospho-L-serine + 2-Oxoglutarate <=> 3-Phosphonooxypyruvate + L-Glutamate (R04173, EC 2.6.1.52). Catalysed by phosphoserine aminotransferase: H744_2c2687.
3-Phosphonooxypyruvate <=> 3-Phospho-D-glycerate. 3-Phospho-D-glycerate + NAD+ <=> 3-Phosphonooxypyruvate + NADH + H+ (R01513, EC 1.1.1.95). Catalysed by D-3-phosphoglycerate dehydrogenase / 2-oxoglutarate reductase: H744_2c0793.
L-Methionine S-oxide => L-Methionine. L-Methionine + Thioredoxin disulfide + H2O <=> L-Methionine S-oxide + Thioredoxin (R02025, EC 1.8.4.14). Catalysed by L-methionine (R)-S-oxide reductase: H744_2c1948.
(2R)-3-Sulfolactate <=> 3-Sulfopyruvate. (2R)-3-Sulfolactate + NAD+ <=> 3-Sulfopyruvate + NADH + H+ (R07136, EC 1.1.1.37). Catalysed by malate dehydrogenase: H744_2c3385.

Other genes on the map:
H744_2c2951: putative cysteine synthase
H744_2c1756: putative aminotransferase

Modules complete in this genome:
Cysteine biosynthesis, serine => cysteine (M00021)
Methionine biosynthesis, aspartate => homoserine => methionine (M00017)
